Gut microbiome atlas model msp_0233: Arginine and proline metabolism
Organism: unclassified Lachnoclostridium (metagenomic species pangenome msp_0233)
24 reactions.
The model file names no subsystems; reactions are grouped by the subsystem or pathway that their identifiers have in BiGG, VMH, KEGG or MetaCyc, so a group may be only a fragment of its pathway.

- L-Arginine + H+ -> CO2 + Agmatine in the cytosol. L-Arginine carboxy-lyase (EC 4.1.1.19), no gene assigned.
- H2O + N-Acetylornithine -> Acetate + Ornithine in the cytosol. N2-Acetyl-L-ornithine amidohydrolase (EC 3.5.1.14, 3.5.1.16), no gene assigned.
- Ornithine + H+ -> CO2 + Putrescine in the cytosol. L-Ornithine carboxy-lyase (EC 4.1.1.17), no gene assigned.
- 2-Oxoglutarate + Putrescine <-> L-Glutamate + 4-Aminobutanal in the cytosol. putrescine:2-oxoglutarate aminotransferase (EC 2.6.1.29, 2.6.1.82), no gene assigned.
- ATP + L-Glutamate + H+ <-> ADP + L-Glutamyl 5-phosphate in the cytosol. ATP:L-glutamate 5-phosphotransferase (EC 2.7.2.11), no gene assigned.
- NADP + Phosphate + L-Glutamate5-semialdehyde <-> NADPH + L-Glutamyl 5-phosphate in the cytosol. L-Glutamate-5-semialdehyde:NADP+ 5-oxidoreductase (phosphorylationg) (EC 1.2.1.41), no gene assigned.
- Acetyl-CoA + L-Glutamate -> CoA + H+ + N-Acetyl-L-glutamate in the cytosol. Acetyl-CoA:L-glutamate N-acetyltransferase (EC 2.3.1.1), no gene assigned.
- L-Glutamate + N-Acetylornithine <-> Ornithine + N-Acetyl-L-glutamate in the cytosol. N2-Acetyl-L-ornithine:L-glutamate N-acetyltransferase (EC 2.3.1.35), no gene assigned.
- Ornithine + Carbamoylphosphate -> Phosphate + 2 H+ + Citrulline in the cytosol. Carbamoyl-phosphate:L-ornithine carbamoyltransferase (EC 2.1.3.3), no gene assigned.
- ATP + H+ + N-Acetyl-L-glutamate <-> ADP + n-acetylglutamyl-phosphate in the cytosol. ATP:N-acetyl-L-glutamate 5-phosphotransferase (EC 2.7.2.8), no gene assigned.
- NADP + Phosphate + 2-Acetamido-5-oxopentanoate <-> NADPH + n-acetylglutamyl-phosphate in the cytosol. N-Acetyl-L-glutamate-5-semialdehyde:NADP+ 5-oxidoreductase (EC 1.2.1.38), no gene assigned.
- 2-Oxoglutarate + N-Acetylornithine <-> L-Glutamate + 2-Acetamido-5-oxopentanoate in the cytosol. N2-Acetyl-L-ornithine:2-oxoglutarate aminotransferase (EC 2.6.1.11), no gene assigned.
- H2O + NADP + 4-Aminobutanal -> NADPH + 2 H+ + GABA in the cytosol. 4-Aminobutyraldehyde:NAD+ oxidoreductase (EC 1.2.1.3), no gene assigned.
- H2O + Homocarnosine <-> L-Histidine + GABA in the cytosol. alpha-Aminobutyryl histidine hydrolase (EC 3.4.13.3), no gene assigned.
- H2O + NAD + 4-Aminobutanal -> NADH + 2 H+ + GABA in the cytosol. 4-aminobutanal:NAD+ 1-oxidoreductase (EC 1.2.1.19, 1.2.1.3), no gene assigned.
- NAD + L-Proline <-> NADH + H+ + 1-Pyrroline-5-carboxylate in the cytosol. L-Proline:NAD+ 5-oxidoreductase (EC 1.5.1.2), no gene assigned.
- NADP + L-Proline <-> NADPH + H+ + 1-Pyrroline-5-carboxylate in the cytosol. L-Proline:NADP+ 5-oxidoreductase (EC 1.5.1.2), no gene assigned.
- H2O + 4-Guanidinobutanamide -> NH3 + 4-Guanidinobutanoate in the cytosol. 4-Guanidinobutanamide amidohydrolase (EC 3.5.1.4), no gene assigned.
- NAD + trans-4-Hydroxy-L-proline <-> NADH + H+ + 3-Hydroxy-L-1-pyrroline-5-carboxylate in the cytosol. trans-4-Hydroxy-L-proline:NAD+ 5-oxidoreductase (EC 1.5.1.2, 1.5.1.12), no gene assigned.
- NADP + trans-4-Hydroxy-L-proline <-> NADPH + H+ + 3-Hydroxy-L-1-pyrroline-5-carboxylate in the cytosol. trans-4-Hydroxy-L-proline:NADP+ 5-oxidoreductase (EC 1.5.1.2, 1.5.1.12), no gene assigned.
- H2O + O2 + N-Acetylputrescine -> NH3 + H2O2 + N4-Acetylaminobutanal in the cytosol. N-Acetylputrescine:oxygen (EC 1.4.3.4), no gene assigned.
- H2O + NAD + N4-Acetylaminobutanal -> NADH + 2 H+ + 4-Acetamidobutanoate in the cytosol. N4-Acetylaminobutanal:NAD+ oxidoreductase (EC 1.2.1.3), no gene assigned.
- Carbamoylphosphate + N-Acetylornithine -> Phosphate + 2 H+ + N-Acetyl-L-citrulline in the cytosol. carbamoyl-phosphate:N2-acetyl-L-ornithine carbamoyltransferase (EC 2.1.3.9), no gene assigned.
- H2O + O2 + gamma-L-Glutamylputrescine -> NH3 + H2O2 + gamma-glutamyl-gamma-butyraldehyde in the cytosol. rxn05124 (EC 1.4.3.-), no gene assigned.